A KEGG organism pathway
Organism: Hipposideros armiger (great roundleaf bat) (Eukaryotes > Animals > Mammals > Chiroptera)
Derived from the reference map by orthology, which does not show that the pathway is active here.

Reactions:
* Sulfate <=> Adenylyl sulfate. ATP + Sulfate <=> Diphosphate + Adenylyl sulfate (R00529, EC 2.7.7.4). Catalysed by 3'-phosphoadenosine 5'-phosphosulfate synthase: PAPSS1 (109379432), PAPSS2 (109387536).
* Adenylyl sulfate => 3'-Phosphoadenylyl sulfate. ATP + Adenylyl sulfate <=> ADP + 3'-Phosphoadenylyl sulfate (R00509, EC 2.7.1.25). Catalysed by 3'-phosphoadenosine 5'-phosphosulfate synthase: PAPSS1, PAPSS2.
* 3'-Phosphoadenylyl sulfate => Adenylyl sulfate. 3'-Phosphoadenylyl sulfate + H2O <=> Adenylyl sulfate + Orthophosphate (R00508, EC 3.1.3.7). Catalysed by 3'(2'), 5'-bisphosphate nucleotidase: BPNT1 (109381207); Golgi-resident PAP phosphatase: BPNT2 (109394456).
* Sulfite => Sulfate. Sulfite + Oxygen + H2O <=> Sulfate + Hydrogen peroxide (R00533, EC 1.8.3.1). Catalysed by sulfite oxidase: SUOX (109396875).
* Hydrogen sulfide => S-Sulfanylglutathione. Hydrogen sulfide + Glutathione + Quinone <=> S-Sulfanylglutathione + Hydroquinone (R11929, EC 1.8.5.8). Catalysed by eukaryotic sulfide quinone oxidoreductase: SQOR (109396647).
* S-Sulfanylglutathione => Sulfite. S-Sulfanylglutathione + Oxygen + H2O <=> Glutathione + Sulfite (R08678, EC 1.13.11.18). Catalysed by sulfur dioxygenase: ETHE1 (109372823).
* Thiosulfate => Sulfite. Thiosulfate + Cyanide ion <=> Sulfite + Thiocyanate (R01931, EC 2.8.1.1). Catalysed by thiosulfate/3-mercaptopyruvate sulfurtransferase: MPST (109394493), TST (109394494).

Name of this pathway: Sulfur metabolism - Hipposideros armiger (great roundleaf bat)
KEGG pathway hai00920
Class: Metabolism > Energy metabolism

Sulfur is an essential element for life and the metabolism of organic sulfur compounds plays an important role in the global sulfur cycle. Sulfur occurs in various oxidation states ranging from +6 in sulfate to -2 in sulfide (H2S). Sulfate reduction can occur in both an energy consuming assimilatory pathway and an energy producing dissimilatory pathway. The assimilatory pathway, which is found in a wide range of organisms, produces reduced sulfur compounds for the biosynthesis of S-containing amino acids and does not lead to direct excretion of sulfide. In the dissimilatory pathway, which is restricted to obligatory anaerobic bacterial and archaeal lineages, sulfate (or sulfur) is the terminal electron acceptor of the respiratory chain producing large quantities of inorganic sulfide. Both pathways start from the activation of sulfate by reaction with ATP to form adenylyl sulfate (APS). In the assimilatory pathway APS is converted to 3'-phosphoadenylyl sulfate (PAPS) and then reduced to sulfite, and sulfite is further reduced to sulfide by the assimilatory sulfite reductase. In the dissimilatory pathway APS is directly reduced to sulfite, and sulfite is further reduced to sulfide by the dissimilatory sulfite reductase. The capacity for oxidation of sulfur is quite widespread among bacteria and archaea, comprising phototrophs and chemolithoautotrophs. The SOX (sulfur-oxidation) system is a well-known sulfur oxidation pathway and is found in both photosynthetic and non-photosynthetic sulfur-oxidizing bacteria. Green sulfur bacteria and purple sulfur bacteria carry out anoxygenic photosynthesis with reduced sulfur compounds such as sulfide and elemental sulfur, as well as thiosulfate (in some species with the SOX system), as the electron donor for photoautotrophic growth. In some chemolithoautotrophic sulfur oxidizers (such as Thiobacillus denitrificans), it has been suggested that dissimilatory sulfur reduction enzymes operate in the reverse direction, forming a sulfur oxidation pathway from sulfite to APS and then to sulfate.
